(R)-pantothenate biosynthesis in Glycomyces artemisiae

Class: Cofactor biosynthesis. Proteins placed by automatic annotation (unreviewed entries).

Sub-pathway: (R)-pantoate from 3-methyl-2-oxobutanoate
Step 1 of 2: 3-methyl-2-oxobutanoate hydroxymethyltransferase (EC 2.1.2.11). Genes: panB (B0I28_1137, A0A2T0UAG1)
  (6R)-5,10-methylene-5,6,7,8-tetrahydrofolate + 3-methyl-2-oxobutanoate + H2O = 2-dehydropantoate + (6S)-5,6,7,8-tetrahydrofolate [RHEA:11824]
Step 2 of 2: 2-dehydropantoate 2-reductase (EC 1.1.1.169). Genes: B0I28_101801 (A0A2T0UX96)
  (R)-pantoate + NADP(+) = 2-dehydropantoate + NADPH + H(+) [RHEA:16233]

Sub-pathway: beta-alanine from L-aspartate
Step 1 of 1: aspartate 1-decarboxylase (EC 4.1.1.11). Genes: panD (B0I28_102370, A0A2T0US43)
  L-aspartate + H(+) = beta-alanine + CO2 [RHEA:19497]

Sub-pathway: (R)-pantothenate from (R)-pantoate and beta-alanine
Step 1 of 1: pantoate--beta-alanine ligase (AMP-forming) (EC 6.3.2.1). Genes: panC (B0I28_102369, A0A2T0USC9)
  (R)-pantoate + beta-alanine + ATP = (R)-pantothenate + AMP + diphosphate + H(+) [RHEA:10912]
